CTP biosynthesis via salvage pathway in Kriegella aquimaris

Class: Pyrimidine metabolism. Proteins placed by automatic annotation (unreviewed entries).

Sub-pathway: CTP from cytidine
Step 1 of 3: uridine/cytidine kinase (EC 2.7.1.48). Genes: SAMN04488514_101735 (A0A1G9JVQ3)
  cytidine + ATP = CMP + ADP + H(+) [RHEA:24674]
  uridine + ATP = UMP + ADP + H(+) [RHEA:16825]
